A KEGG organism pathway
Organism: Castor canadensis (American beaver) (Eukaryotes > Animals > Mammals > Rodents)
Derived from the reference map by orthology, which does not show that the pathway is active here.

Interactions and regulation (reference wiring, genes placed by orthology):
  Apaf1 activates Casp9.
  Casp9 activates Casp3/109678444 [CASP3].
  Casp1 activates Bid.
  Tardbp/109690879 [TARDBP] inhibits ND1 group (ND1, ND2, ND3, ND4, ND4L, ND5, Ndufv1, Ndufv2, Ndufv3, Ndufa1, Ndufa2, Ndufa3, Coxfa4l2, Coxfa4, Ndufa6, Ndufa7, Ndufa8, Ndufa9, Ndufa10, Ndufab1, Ndufa11, Ndufa12, Ndufa13, Ndufb2, Ndufb3, Ndufb4, Ndufb5, Ndufb6, Ndufb7, Ndufb8, Ndufb9, Ndufb10, Ndufb11, Ndufs1, Ndufs2, Ndufs3, Ndufs4, Ndufs5, Ndufs6, Ndufs7, Ndufs8, Ndufc1, Ndufc2, 109687643 [NDUFA4], 109680002 [NDUFA5], 109695224 [NDUFA5], 109686655 [NDUFB4]).
  Bcl2l1 has lost its interaction with Cycs/109679656 [CYC]/109690717 [CYC].
  Cycs/109679656 [CYC]/109690717 [CYC] activates Casp9.
  Bax indirectly activates Cycs/109679656 [CYC]/109690717 [CYC].
  Bad indirectly activates Cycs/109679656 [CYC]/109690717 [CYC].
  Bcl2 binds Sod1.
  Sod1 activates Superoxide/Hydrogen peroxide/Peroxynitrite.
  Sod1 inhibits Bcl2, Tomm40/Tomm40l and Vdac1.
  Sod1 indirectly inhibits Sdha group (Sdha, Sdhb, Sdhc, Sdhd) and COX3 group (COX3, COX1, COX2, Cox4i2, Cox4i1, Cox5a, Cox5b, Cox6a1, Cox6a2, Cox6b1, Cox6b2, Cox6c, Cox7a2, Cox7a1, Cox7a2l, Cox7b2, Cox7b, Cox7c, Cox8a, 109696280 [COX6B], 109699534 [COX8]).
  Bcl2 has lost its interaction with Cycs/109679656 [CYC]/109690717 [CYC].
  Als2 binds Rac1.
  Als2 has lost its interaction with Rab5a/109703335 [RAB5A].
  Nos2 activates Nitric oxide.
  Pink1 activates Prkn.
  The complex of Tbk1 + Tank activates Smcr8 by phosphorylation.
  The complex of Tbk1 + Tank has lost its interaction with 109690083 [OPTN] and Sqstm1.
  Sqstm1 has lost its interaction with Map1lc3a/Map1lc3b.
  109690083 [OPTN] has lost its interaction with Map1lc3a/Map1lc3b.
  Mtor inhibits the complex of Ulk1/Ulk2 + Atg13 + Rb1cc1 + Atg101 by phosphorylation.
  The complex of C9orf72 + Wdr41 + Smcr8 activates Rab8a/Rab39b.
  Rab1a has lost its interaction with C9orf72.
  C9orf72 has lost its interaction with the complex of Ulk1/Ulk2 + Atg13 + Rb1cc1 + Atg101.
  Ambra1 activates the complex of Becn1/Becn2 + Pik3r4 + Nrbf2 + Pik3c3 + Atg14 by phosphorylation.
  The complex of Becn1/Becn2 + Pik3r4 + Nrbf2 + Pik3c3 + Atg14 activates 1-Phosphatidyl-1D-myo-inositol 3-phosphate.
  1-Phosphatidyl-1D-myo-inositol 3-phosphate activates Wipi1 group (Wipi1, Wipi2, 109681398 [WIPI1_2], 109687468 [WIPI1_2]).
  Atg2a/Atg2b binds Wipi1 group.
  Sod1 inhibits the complex of Psma6 group (Psma6, Psma2, Psma4, Psma7, Psma5, Psma1, Psma3, Psmb6, Psmb7, Psmb3, Psmb2, Psmb5, Psmb1, Psmb4, 109674794 [PSMA7]) + Psmc2 group (Psmc2, Psmc1, Psmc4, Psmc6, Psmc3, Psmc5, Psmd2, Psmd1, Psmd3, Psmd9, Psmd12, Psmd11, Psmd6, Psmd7, Psmd13, Psmd4, Psmd14, Psmd8, Adrm1, Sem1, 109681478 [PSMD1]) by phosphorylation.
  Sod1 has lost its interaction with Ppp3cc group (Ppp3cc, Ppp3cb, Ppp3ca, Ppp3r1, Ppp3r2).
  Sod1 inhibits Derl1.
  Ppp3cc group has lost its interaction with Tardbp/109690879 [TARDBP].
  Tardbp/109690879 [TARDBP] indirectly inhibits the complex of Psma6 group + Psmc2 group.
  The complex of Ulk1/Ulk2 + Atg13 + Atg101 activates the complex of Becn1/Becn2 + Pik3r4 + Nrbf2 + Pik3c3 + Atg14 by phosphorylation.
  Ncbp1 binds RNA.
  Nxf1 binds RNA.
  Alyref binds RNA.
  Nxt1/Nxt2 binds RNA.
  Srsf3/Srsf7 binds RNA.
  The complex of Prkn + Hdac6 activates Tardbp/109690879 [TARDBP] by ubiquitination.
  Tardbp/109690879 [TARDBP] has lost its interaction with RNA.
  Fus has lost its interaction with RNA.
  Atxn2l/Atxn2 has lost its interaction with RNA.
  Hnrnpa1 group (Hnrnpa1, Hnrnpa2b1, 109682584 [HNRNPA1_3], 109698742 [HNRNPA1_3]) has lost its interaction with RNA.
  L-Glutamate activates Gria1 group (Gria1, Gria2, Grin1, Grin2b, Grin2c).
  Sod1 inhibits Hspa5 by phosphorylation.
  Hspa5 inhibits Atf6 and Ern1 by phosphorylation.
  Ern1 activates Xbp1 and Traf2.
  Traf2 activates Map3k5.
  Atf6 induces expression of Ddit3/109675714 [DDIT3].
  Chchd10 has lost its interaction with Tardbp/109690879 [TARDBP].
  Vapb inhibits Atf6 by phosphorylation.
  Eif2s1 activates Atf4.
  Atf4 induces expression of Ddit3/109675714 [DDIT3].
  Tnf activates Tnfrsf1a/Tnfrsf1b.
  Tnfrsf1a/Tnfrsf1b activates Daxx.
  Daxx activates Map3k5.
  Map3k5 activates Map2k3 and Map2k6 by phosphorylation.
  Map2k6 activates Mapk14 group (Mapk14, Mapk13, Mapk11, Mapk12) by phosphorylation.
  Mapk14 group phosphorylates Nefl, Nefm and Nefh.
  Nefh inhibits Kif5c group (Kif5c, Kif5b, Kif5a, Klc4, Klc2, Klc3, Klc1).
  Nefm inhibits Kif5c group.
  Nefl inhibits Kif5c group.
  Map2k3 activates Mapk14 group by phosphorylation.
  Nos1 activates Nitric oxide.
  Copper activates Sod1.
  Sod1 activates Hydrogen peroxide.
  Gpx7 group (Gpx7, Gpx2, Gpx3, Gpx6, Gpx5, Gpx1, 109689527 [gpx]) activates H2O.
  Cat activates H2O.
  Sod1 activates Hydroxyl radical.
  Hydroxyl radical inhibits Nefl, Nefm and Nefh.
  Sod1 inhibits Nefl.
  Prph binds Nefl, Nefm and Nefh.
  Sod1 inhibits the complex of Hap1/109702058 [HAP1] + Dctn1 group (Dctn1, Dctn2, Dctn3, Dctn4, Dctn5, Dctn6, Actr1a, Actr1b, Actr10) + Dnah5 group (Dnah5, Dnah8, Dnah17, Dnah10, Dnah1, Dnah9, Dnah14, Dnah3, Dnah11, Dnah7, Dnah6, Dnali1, Dnai1, Dnai2, Dnal1, Dnal4, 109674623 [DNAH], 109683156 [DNAH], 109700971 [DNAH]).

Genes:
  Sdha (109693457): succinate dehydrogenase [ubiquinone] flavoprotein subunit, mitochondrial isoform X1 [K00234; EC 1.3.5.1]
  Sdhb (109689825): succinate dehydrogenase [ubiquinone] iron-sulfur subunit, mitochondrial [K00235; EC 1.3.5.1]
  Sdhc (109690415): succinate dehydrogenase cytochrome b560 subunit, mitochondrial [K00236]
  Sdhd (109699440): succinate dehydrogenase [ubiquinone] cytochrome b small subunit, mitochondrial isoform X1 [K00237]
  Uqcrfs1 (109693090): cytochrome b-c1 complex subunit Rieske, mitochondrial [K00411; EC 7.1.1.8]
  CYTB (31082921): cytochrome b [K00412]
  Cyc1 (109690795): ubiquinol-cytochrome c reductase cytochrome c1 subunit [K00413]
  Uqcrc1 (109685725): ubiquinol-cytochrome c reductase core subunit 1 [K00414]
  Uqcrc2 (109686287): ubiquinol-cytochrome c reductase core subunit 2 [K00415]
  Uqcrh (109695241): ubiquinol-cytochrome c reductase subunit 6 [K00416]
  Uqcrb (109691931): ubiquinol-cytochrome c reductase subunit 7 [K00417]
  Uqcrq (109696602): ubiquinol-cytochrome c reductase subunit 8 [K00418]
  Uqcr10 (109681642): ubiquinol-cytochrome c reductase subunit 9 [K00419]
  109684225: ubiquinol-cytochrome c reductase subunit 10 [K00420]
  Uqcr11 (109699487): ubiquinol-cytochrome c reductase subunit 10 [K00420]
  109689527: uncharacterized protein LOC109689527 [K00432; EC 1.11.1.9]
  Gpx7 (109689528): glutathione peroxidase 7 [K00432; EC 1.11.1.9]
  Gpx2 (109691134): glutathione peroxidase 2 [K00432; EC 1.11.1.9]
  Gpx3 (109694344): glutathione peroxidase 3 [K00432; EC 1.11.1.9]
  Gpx6 (109694839): glutathione peroxidase 6 [K00432; EC 1.11.1.9]
  Gpx5 (109694840): epididymal secretory glutathione peroxidase [K00432; EC 1.11.1.9]
  Gpx1 (109697843): glutathione peroxidase 1 isoform X1 [K00432; EC 1.11.1.9]
  Pik3c3 (109701401): phosphatidylinositol 3-kinase catalytic subunit type 3 [K00914; EC 2.7.1.137]
  Casp1 (109694935): caspase-1 isoform X1 [K01370; EC 3.4.22.36]
  Apaf1 (109690039): apoptotic protease-activating factor 1 isoform X1 [K02084]
  ATP8 (31082908): ATP synthase F0 subunit 8 [K02125]
  ATP6 (31082909): ATP synthase F0 subunit 6 [K02126]
  Atp5pb (109682505): ATP synthase F(0) complex subunit B1, mitochondrial [K02127]
  Atp5mc2 (109684083): ATP synthase F(0) complex subunit C2, mitochondrial [K02128]
  Atp5mc3 (109689845): ATP synthase F(0) complex subunit C3, mitochondrial isoform X1 [K02128]
  Atp5mc1 (109692958): ATP synthase F(0) complex subunit C1, mitochondrial isoform X1 [K02128]
  Atp5pf (109696391): ATP synthase-coupling factor 6, mitochondrial [K02131]
  Atp5f1a (109687234): ATP synthase subunit alpha, mitochondrial [K02132]
  Atp5f1b (109686114): ATP synthase subunit beta, mitochondrial [K02133; EC 7.1.2.2]
  Atp5f1d (109691024): ATP synthase subunit delta, mitochondrial [K02134]
  109682729: F-type H+-transporting ATPase subunit epsilon [K02135]
  Atp5f1e (109692780): ATP synthase subunit epsilon, mitochondrial [K02135]
  109699108: F-type H+-transporting ATPase subunit epsilon [K02135]
  Atp5f1c (109692259): ATP synthase subunit gamma, mitochondrial isoform X1 [K02136]
  Atp5po (109685750): ATP synthase subunit O, mitochondrial isoform X1 [K02137]
  109695535: F-type H+-transporting ATPase subunit O [K02137]
  Atp5pd (109687580): LOW QUALITY PROTEIN: ATP synthase subunit d, mitochondrial [K02138]
  Bad (109683261): bcl2-associated agonist of cell death [K02158]
  Bax (109682703): apoptosis regulator BAX [K02159]
  Bcl2 (109693757): apoptosis regulator Bcl-2 [K02161]
  109678444: caspase-3 [K02187; EC 3.4.22.56]
  Casp3 (109678454): caspase-3-like [K02187; EC 3.4.22.56]
  COX1 (31082903): cytochrome c oxidase subunit I [K02256; EC 7.1.1.9]
  COX2 (31082906): cytochrome c oxidase subunit II [K02261]
  COX3 (31082910): cytochrome c oxidase subunit III [K02262]
  Cox4i2 (109691792): cytochrome c oxidase subunit 4 [K02263]
  Cox4i1 (109691841): cytochrome c oxidase subunit 4 [K02263]
  Cox5a (109695951): cytochrome c oxidase subunit 5a [K02264]
  Cox5b (109700699): cytochrome c oxidase subunit 5b [K02265]
  Cox6a1 (109696164): cytochrome c oxidase subunit 6a [K02266]
  Cox6a2 (109699535): cytochrome c oxidase subunit 6a [K02266]
  Cox6b1 (109689208): cytochrome c oxidase subunit 6b [K02267]
  109696280: cytochrome c oxidase subunit 6b [K02267]
  Cox6b2 (109696639): cytochrome c oxidase subunit 6b [K02267]
  Cox6c (109690697): cytochrome c oxidase subunit 6c [K02268]
  Cox7a2 (109688745): cytochrome c oxidase subunit 7a [K02270]
  Cox7a1 (109689754): cytochrome c oxidase subunit 7a [K02270]
  Cox7a2l (109697439): cytochrome c oxidase subunit 7a [K02270]
  Cox7b2 (109680062): cytochrome c oxidase subunit 7b [K02271]
  Cox7b (109686755): cytochrome c oxidase subunit 7b [K02271]
  Cox7c (109701172): cytochrome c oxidase subunit 7c [K02272]
  Cox8a (109683255): cytochrome c oxidase subunit 8 [K02273]
  109699534: cytochrome c oxidase subunit 8 [K02273]
  Daxx (109686666): death domain-associated protein 6 isoform X1 [K02308]
  Psma1 (109695446): proteasome subunit alpha type-1 [K02725; EC 3.4.25.1]
  Psma2 (109696387): proteasome subunit alpha type-2 [K02726; EC 3.4.25.1]
  Psma3 (109700105): proteasome subunit alpha type-3 isoform X1 [K02727; EC 3.4.25.1]
  Psma4 (109682394): proteasome subunit alpha type-4 [K02728; EC 3.4.25.1]
  Psma5 (109685939): proteasome subunit alpha type-5 [K02729; EC 3.4.25.1]
  Psma6 (109697268): proteasome subunit alpha type-6 [K02730; EC 3.4.25.1]
  109674794: proteasome subunit alpha type-7-like [K02731; EC 3.4.25.1]
  Psma7 (109689093): proteasome subunit alpha type-7 isoform X1 [K02731; EC 3.4.25.1]
  Psmb1 (109700766): proteasome subunit beta type-1 [K02732; EC 3.4.25.1]
  Psmb2 (109683658): proteasome subunit beta type-2 [K02734; EC 3.4.25.1]
  Psmb3 (109698506): proteasome subunit beta type-3 [K02735; EC 3.4.25.1]
  Psmb4 (109681173): proteasome subunit beta type-4 [K02736; EC 3.4.25.1]
  Psmb5 (109685658): proteasome subunit beta type-5 [K02737; EC 3.4.25.1]
  Psmb6 (109684735): proteasome subunit beta type-6 [K02738; EC 3.4.25.1]
  Psmb7 (109688250): proteasome subunit beta type-7 [K02739; EC 3.4.25.1]
  Psmd2 (109694093): 26S proteasome non-ATPase regulatory subunit 2 [K03028]
  Psmd4 (109681222): LOW QUALITY PROTEIN: 26S proteasome non-ATPase regulatory subunit 4 [K03029]
  Psmd14 (109692595): 26S proteasome non-ATPase regulatory subunit 14 [K03030]
  Psmd8 (109695827): 26S proteasome non-ATPase regulatory subunit 8 [K03031]
  Psmd1 (109681474): 26S proteasome non-ATPase regulatory subunit 1 [K03032]
  109681478: 26S proteasome regulatory subunit N2 [K03032]
  Psmd3 (109694416): 26S proteasome non-ATPase regulatory subunit 3 [K03033]
  Psmd12 (109696998): 26S proteasome non-ATPase regulatory subunit 12 [K03035]
  Psmd11 (109684901): 26S proteasome non-ATPase regulatory subunit 11 [K03036]
  Psmd6 (109692680): 26S proteasome non-ATPase regulatory subunit 6 [K03037]
  Psmd7 (109697205): 26S proteasome non-ATPase regulatory subunit 7 [K03038]
  Psmd13 (109699533): 26S proteasome non-ATPase regulatory subunit 13 [K03039]
  Psmc2 (109686860): 26S proteasome regulatory subunit T1 [K03061]
  Psmc1 (109699136): 26S protease regulatory subunit 4 isoform X1 [K03062]
  Psmc4 (109697926): 26S protease regulatory subunit 6B [K03063]
  Psmc6 (109683953): 26S protease regulatory subunit 10B [K03064]
  Psmc3 (109696180): 26S protease regulatory subunit 6A [K03065]
  Psmc5 (109700522): 26S protease regulatory subunit 8 [K03066]
  Tnf (109690391): tumor necrosis factor isoform X1 [K03156]
  Tnfrsf1a (109682791): tumor necrosis factor receptor superfamily member 1A [K03158]
  Traf2 (109699331): TNF receptor-associated factor 2 isoform X1 [K03173; EC 2.3.2.27]
  Eif2s1 (109699492): eukaryotic translation initiation factor 2 subunit 1 [K03237]
  Cat (109698513): LOW QUALITY PROTEIN: catalase [K03781; EC 1.11.1.6]
  ND1 (31082893): NADH dehydrogenase subunit 1 [K03878; EC 7.1.1.2]
  ND2 (31082897): NADH dehydrogenase subunit 2 [K03879; EC 7.1.1.2]
  ND3 (31082912): NADH dehydrogenase subunit 3 [K03880; EC 7.1.1.2]
  ND4 (31082915): NADH dehydrogenase subunit 4 [K03881; EC 7.1.1.2]
  ND4L (31082914): NADH dehydrogenase subunit 4L [K03882; EC 7.1.1.2]
  ND5 (31082919): NADH dehydrogenase subunit 5 [K03883; EC 7.1.1.2]
  Ndufs1 (109697500): NADH-ubiquinone oxidoreductase 75 kDa subunit, mitochondrial [K03934; EC 7.1.1.2]
  Ndufs2 (109693207): NADH dehydrogenase [ubiquinone] iron-sulfur protein 2, mitochondrial [K03935; EC 7.1.1.2]
  Ndufs3 (109696178): NADH dehydrogenase [ubiquinone] iron-sulfur protein 3, mitochondrial [K03936; EC 7.1.1.2]
  Ndufs4 (109691798): NADH dehydrogenase [ubiquinone] iron-sulfur protein 4, mitochondrial [K03937]
  Ndufs5 (109699540): NADH dehydrogenase [ubiquinone] iron-sulfur protein 5 isoform X1 [K03938]
  Ndufs6 (109699676): NADH dehydrogenase [ubiquinone] iron-sulfur protein 6, mitochondrial [K03939]
  Ndufs7 (109691009): NADH dehydrogenase [ubiquinone] iron-sulfur protein 7, mitochondrial isoform X1 [K03940; EC 7.1.1.2]
  Ndufs8 (109692075): NADH dehydrogenase [ubiquinone] iron-sulfur protein 8, mitochondrial isoform X1 [K03941; EC 7.1.1.2]
  Ndufv1 (109692322): NADH dehydrogenase [ubiquinone] flavoprotein 1, mitochondrial [K03942; EC 7.1.1.2]
  Ndufv2 (109699960): NADH dehydrogenase [ubiquinone] flavoprotein 2, mitochondrial [K03943; EC 7.1.1.2]
  Ndufv3 (109676035): NADH dehydrogenase [ubiquinone] flavoprotein 3, mitochondrial isoform X1 [K03944]
  Ndufa1 (109682051): NADH dehydrogenase [ubiquinone] 1 alpha subcomplex subunit 1 [K03945]
  Ndufa2 (109682109): NADH dehydrogenase [ubiquinone] 1 alpha subcomplex subunit 2 [K03946]
  Ndufa3 (109684007): NADH dehydrogenase [ubiquinone] 1 alpha subcomplex subunit 3 [K03947]
  Coxfa4l2 (109686065): NADH dehydrogenase [ubiquinone] 1 alpha subcomplex subunit 4-like 2 [K03948]
  109687643: NADH dehydrogenase (ubiquinone) 1 alpha subcomplex subunit 4 [K03948]
  Coxfa4 (109696991): NADH dehydrogenase (ubiquinone) 1 alpha subcomplex subunit 4 [K03948]
  109680002: NADH dehydrogenase (ubiquinone) 1 alpha subcomplex subunit 5 [K03949]
  109695224: NADH dehydrogenase (ubiquinone) 1 alpha subcomplex subunit 5 [K03949]
  Ndufa6 (109689363): NADH dehydrogenase [ubiquinone] 1 alpha subcomplex subunit 6 [K03950]
  Ndufa7 (109698437): NADH dehydrogenase [ubiquinone] 1 alpha subcomplex subunit 7 isoform X1 [K03951]
  Ndufa8 (109692485): NADH dehydrogenase [ubiquinone] 1 alpha subcomplex subunit 8 [K03952]
  Ndufa9 (109697168): NADH dehydrogenase [ubiquinone] 1 alpha subcomplex subunit 9, mitochondrial [K03953]
  Ndufa10 (109699584): NADH dehydrogenase [ubiquinone] 1 alpha subcomplex subunit 10, mitochondrial [K03954]
  Ndufab1 (109699635): acyl carrier protein, mitochondrial [K03955]
  Ndufa11 (109688206): NADH dehydrogenase [ubiquinone] 1 alpha subcomplex subunit 11 [K03956]
  Ndufb2 (109682016): NADH dehydrogenase [ubiquinone] 1 beta subcomplex subunit 2, mitochondrial [K03958]
  Ndufb3 (109688480): NADH dehydrogenase [ubiquinone] 1 beta subcomplex subunit 3 [K03959]
  Ndufb4 (109686654): NADH dehydrogenase [ubiquinone] 1 beta subcomplex subunit 4 [K03960]
  109686655: NADH dehydrogenase (ubiquinone) 1 beta subcomplex subunit 4 [K03960]
  Ndufb5 (109696108): NADH dehydrogenase (ubiquinone) 1 beta subcomplex subunit 5 [K03961]
  Ndufb6 (109683805): LOW QUALITY PROTEIN: NADH dehydrogenase [ubiquinone] 1 beta subcomplex subunit 6 [K03962]
  Ndufb7 (109686637): NADH dehydrogenase [ubiquinone] 1 beta subcomplex subunit 7 [K03963]
  Ndufb8 (109685921): NADH dehydrogenase [ubiquinone] 1 beta subcomplex subunit 8, mitochondrial [K03964]
  Ndufb9 (109688116): NADH dehydrogenase [ubiquinone] 1 beta subcomplex subunit 9 [K03965]
  Ndufb10 (109690201): NADH dehydrogenase [ubiquinone] 1 beta subcomplex subunit 10 isoform X1 [K03966]
  Ndufc1 (109691474): NADH dehydrogenase [ubiquinone] 1 subunit C1, mitochondrial [K03967]
  Ndufc2 (109683797): NADH dehydrogenase (ubiquinone) 1 subunit C2 [K03968]
  Ppp3cc (109681777): LOW QUALITY PROTEIN: serine/threonine-protein phosphatase 2B catalytic subunit gamma isoform [K04348; EC 3.1.3.16]
  Ppp3cb (109682626): serine/threonine-protein phosphatase 2B catalytic subunit beta isoform isoform X1 [K04348; EC 3.1.3.16]
  Ppp3ca (109688186): LOW QUALITY PROTEIN: serine\/threonine-protein phosphatase 2B catalytic subunit alpha isoform-like [K04348; EC 3.1.3.16]
  Atf4 (109693025): cyclic AMP-dependent transcription factor ATF-4 [K04374]
  Rac1 (109692922): ras-related C3 botulinum toxin substrate 1 [K04392]
  Casp9 (109692548): caspase-9 isoform X1 [K04399; EC 3.4.22.62]
  Map3k5 (109697041): mitogen-activated protein kinase kinase kinase 5 isoform X1 [K04426; EC 2.7.11.25]
  Map2k3 (109692052): dual specificity mitogen-activated protein kinase kinase 3 [K04432; EC 2.7.12.2]
  Map2k6 (109698990): dual specificity mitogen-activated protein kinase kinase 6 isoform X1 [K04433; EC 2.7.12.2]
  Mapk14 (109689849): mitogen-activated protein kinase 14 isoform X1 [K04441; EC 2.7.11.24]
  Mapk13 (109689865): mitogen-activated protein kinase 13 [K04441; EC 2.7.11.24]
  Mapk11 (109697389): mitogen-activated protein kinase 11 isoform X1 [K04441; EC 2.7.11.24]
  Mapk12 (109697648): mitogen-activated protein kinase 12 [K04441; EC 2.7.11.24]
  Tp53 (109674834): cellular tumor antigen p53 isoform X1 [K04451]
  109675714: DNA damage-inducible transcript 3 [K04452]
  Ddit3 (109686362): DNA damage-inducible transcript 3 protein [K04452]
  109687684: ubiquilin-1-like [K04523]
  Ubqln1 (109687685): ubiquilin-1 isoform X1 [K04523]
  Ubqln4 (109697620): ubiquilin-4 [K04523]
  Ubqln2 (109697824): ubiquilin-2 [K04523]
  Prkn (109688031): LOW QUALITY PROTEIN: E3 ubiquitin-protein ligase parkin-like [K04556; EC 2.3.2.31]
  Sod1 (109700071): superoxide dismutase [Cu-Zn] [K04565; EC 1.15.1.1]
  Ccs (109687120): copper chaperone for superoxide dismutase [K04569]
  Bcl2l1 (109691766): bcl-2-like protein 1 isoform X1 [K04570]
  Nefl (109677700): neurofilament light polypeptide [K04572]
  Nefm (109677699): LOW QUALITY PROTEIN: neurofilament medium polypeptide [K04573]
  Nefh (109681637): neurofilament heavy polypeptide [K04574]
  Als2 (109683732): alsin isoform X1 [K04575]
  Hap1 (109695788): huntingtin-associated protein 1 [K04647]
  109702058: LOW QUALITY PROTEIN: huntingtin-associated protein 1-like [K04647]
  Dctn1 (109692432): dynactin subunit 1 isoform X1 [K04648]
  Bid (109678183): BH3-interacting domain death agonist isoform X1 [K04726]
  Itpr3 (109686691): LOW QUALITY PROTEIN: inositol 1,4,5-trisphosphate receptor type 3 [K04960]
  Tnfrsf1b (109683967): tumor necrosis factor receptor superfamily member 1B [K05141]
  Gria1 (109677813): glutamate receptor 1 [K05197]
  Gria2 (109677927): glutamate receptor 2 isoform X1 [K05198]
  Grin1 (109687368): glutamate receptor ionotropic, NMDA 1 [K05208]
  Grin2b (109679370): glutamate receptor ionotropic, NMDA 2B [K05210]
  Grin2c (109683576): glutamate receptor ionotropic, NMDA 2C [K05211]
  Tbk1 (109698137): serine/threonine-protein kinase TBK1 [K05410; EC 2.7.11.10]
  Nrg2 (109689170): neuregulin 2 [K05456]
  Nrg3 (109676354): neuregulin 3 [K05457]
  Nrg4 (109684907): neuregulin 4 [K05458]
  Pink1 (109689686): serine/threonine-protein kinase PINK1, mitochondrial [K05688; EC 2.7.11.1]
  Actb (109700700): actin, cytoplasmic 1 isoform X1 [K05692]
  109675600: profilin-2-like [K05759]
  Pfn2 (109681535): profilin-2 isoform X1 [K05759]
  Pfn1 (109684734): profilin-1 [K05759]
  Pfn3 (109685779): profilin-3 [K05759]
  Pfn4 (109703025): profilin-4 [K05759]
  Vdac1 (109697584): voltage-dependent anion-selective channel protein 1 [K05862]
  Ppp3r1 (109693705): calcineurin subunit B type 1 [K06268]
  Ppp3r2 (109696247): calcineurin subunit B type 2 [K06268]
  Adrm1 (109689085): proteasomal ubiquitin receptor ADRM1 isoform X1 [K06691]
  Psmd9 (109686402): 26S proteasome non-ATPase regulatory subunit 9 [K06693]
  Mtor (109689656): serine/threonine-protein kinase mTOR [K07203; EC 2.7.11.1]
  Tubal3 (109675180): tubulin alpha chain-like 3 [K07374]
  109684369: tubulin alpha [K07374]
  109690215: tubulin alpha [K07374]
  Tuba1a (109690217): tubulin alpha-1A chain [K07374]
  109690218: tubulin alpha [K07374]
  Tuba4a (109691074): tubulin alpha-4A chain [K07374]
  Tuba8 (109700648): tubulin alpha [K07374]
  Tubb4b (109687385): tubulin beta-4B chain [K07375]
  Tubb3 (109692761): tubulin beta-3 chain [K07375]
  Tubb1 (109692781): tubulin beta-1 chain [K07375]
  Tubb (109693530): tubulin beta chain [K07375]
  Tubb4a (109694299): tubulin beta-4A chain [K07375]
  Tubb6 (109696098): tubulin beta-6 chain [K07375]
  109697895: tubulin beta [K07375]
  Tubb2b (109698912): tubulin beta-2B chain [K07375]
  109698939: tubulin beta [K07375]
  109702887: tubulin beta [K07375]
  Prph (109690230): peripherin isoform X1 [K07607]
  Rab1a (109685030): ras-related protein Rab-1A [K07874]
  Rab5a (109692646): ras-related protein Rab-5A [K07887]
  109703335: ras-related protein Rab-5A-like [K07887]
  Rab8a (109689056): ras-related protein Rab-8A [K07901]
  Rab39b (109700437): ras-related protein Rab-39B [K07925]
  Ulk2 (109687740): serine/threonine-protein kinase ULK2 isoform X1 [K08269; EC 2.7.11.1]
  Atg13 (109696258): autophagy-related protein 13 isoform X1 [K08331]
  Pik3r4 (109678218): phosphoinositide 3-kinase regulatory subunit 4 [K08333; EC 2.7.11.1]
  Becn1 (109687340): beclin-1 isoform X1 [K08334]
  Becn2 (109693432): beclin-2 [K08334]
  109679656: cytochrome c [K08738]
  109690717: cytochrome c [K08738]
  Cycs (109697493): cytochrome c [K08738]
  Ern1 (109674432): serine\/threonine-protein kinase\/endoribonuclease IRE1 [K08852; EC 2.7.11.1, 3.1.26.-]
  Xbp1 (109690244): LOW QUALITY PROTEIN: X-box-binding protein 1 [K09027]
  Atf6 (109697613): cyclic AMP-dependent transcription factor ATF-6 alpha [K09054]
  Tpr (109685140): nucleoprotein TPR [K09291]
  Hspa5 (109683432): 78 kDa glucose-regulated protein [K09490; EC 5.6.1.10]
  Kif5c (109674509): kinesin heavy chain [K10396; EC 5.6.1.3]
  Kif5b (109682195): kinesin-1 heavy chain [K10396; EC 5.6.1.3]
  Kif5a (109686156): kinesin heavy chain isoform X1 [K10396; EC 5.6.1.3]
  Klc4 (109682145): kinesin light chain 4 [K10407]
  Klc2 (109687128): kinesin light chain 2 [K10407]
  Klc3 (109692393): kinesin light chain 3 [K10407]
  Klc1 (109697510): LOW QUALITY PROTEIN: kinesin light chain 1 [K10407]
  109674623: dynein axonemal heavy chain [K10408]
  Dnah5 (109675150): dynein axonemal heavy chain [K10408]
  Dnah8 (109678840): dynein axonemal heavy chain [K10408]
  Dnah17 (109682687): dynein axonemal heavy chain [K10408]
  109683156: dynein axonemal heavy chain [K10408]
  Dnah10 (109684876): LOW QUALITY PROTEIN: dynein heavy chain 10, axonemal [K10408]
  Dnah1 (109692467): LOW QUALITY PROTEIN: dynein heavy chain 1, axonemal [K10408]
  Dnah9 (109693002): dynein heavy chain 9, axonemal [K10408]
  Dnah14 (109695258): LOW QUALITY PROTEIN: dynein heavy chain 14, axonemal [K10408]
  Dnah3 (109698832): LOW QUALITY PROTEIN: dynein heavy chain 3, axonemal [K10408]
  109700971: dynein axonemal heavy chain [K10408]
  Dnah11 (109701339): dynein axonemal heavy chain [K10408]
  Dnah7 (109702157): dynein heavy chain 7, axonemal [K10408]
  Dnah6 (109702384): dynein axonemal heavy chain [K10408]
  Dnai1 (109681896): dynein intermediate chain 1, axonemal [K10409]
  Dnali1 (109695897): LOW QUALITY PROTEIN: axonemal dynein light intermediate polypeptide 1 [K10410]
  Dnal1 (109688390): dynein light chain 1, axonemal [K10411]
  Dnal4 (109692637): dynein light chain 4, axonemal [K10412]
  Dctn2 (109686351): dynactin subunit 2 isoform X1 [K10424]
  Dctn3 (109694671): dynactin subunit 3 [K10425]
  Dctn4 (109696920): dynactin subunit 4 [K10426]
  Dctn5 (109699638): dynactin subunit 5 [K10427]
  Dctn6 (109694770): dynactin subunit 6 isoform X1 [K10428]
  Map1lc3a (109685898): microtubule-associated proteins 1A/1B light chain 3A [K10435]
  Map1lc3b (109696466): microtubule-associated proteins 1A/1B light chain 3B [K10435]
  Setx (109684957): probable helicase senataxin [K10706; EC 5.6.2.5, 5.6.2.3]
  Vapb (109690603): LOW QUALITY PROTEIN: vesicle-associated membrane protein-associated protein B/C [K10707]
  Sem1 (109683819): 26S proteasome complex subunit DSS1 [K10881]
  Dnai2 (109697031): dynein intermediate chain 2, axonemal [K11143]
  Ndufb11 (109701145): NADH dehydrogenase [ubiquinone] 1 beta subcomplex subunit 11, mitochondrial [K11351]
  Ndufa12 (109694714): NADH dehydrogenase [ubiquinone] 1 alpha subcomplex subunit 12 [K11352]
  Ndufa13 (109699151): LOW QUALITY PROTEIN: NADH dehydrogenase [ubiquinone] 1 alpha subcomplex subunit 13 [K11353]
  Hdac6 (109692146): histone deacetylase 6 isoform X1 [K11407; EC 3.5.1.98]
  Tomm40 (109692403): mitochondrial import receptor subunit TOM40 homolog [K11518]
  Tomm40l (109693210): LOW QUALITY PROTEIN: mitochondrial import receptor subunit TOM40B [K11518]
  Derl1 (109681659): derlin-1 isoform X1 [K11519]
  109698368: E3 SUMO-protein ligase RanBP2 [K12172; EC 2.3.2.-]
  Chmp2b (109692171): charged multivesicular body protein 2b [K12192]
  Tank (109692593): TRAF family member-associated NF-kappa-B activator isoform X1 [K12650]
  109682584: heterogeneous nuclear ribonucleoprotein A1/A3 [K12741]
  Hnrnpa1 (109686649): heterogeneous nuclear ribonucleoprotein A1/A3 [K12741]
  109698742: heterogeneous nuclear ribonucleoprotein A1/A3 [K12741]
  Alyref (109702811): THO complex subunit 4 [K12881]
  Ncbp1 (109682976): nuclear cap-binding protein subunit 1 [K12882]
  Srsf3 (109696502): serine/arginine-rich splicing factor 3 [K12892]
  Srsf7 (109685246): serine/arginine-rich splicing factor 7 [K12896]
  Fus (109682708): RNA-binding protein FUS [K13098]
  Hnrnpa2b1 (109698307): heterogeneous nuclear ribonucleoprotein A2/B1 [K13158]
  Matr3 (109698761): matrin 3 [K13213]
  Nos1 (109686387): LOW QUALITY PROTEIN: nitric oxide synthase, brain [K13240; EC 1.14.13.39]
  Nos2 (109693015): nitric oxide synthase, inducible [K13241; EC 1.14.13.39]
  Vcp (109685307): transitional endoplasmic reticulum ATPase isoform X1 [K13525]
  Sec13 (109688960): protein SEC13 homolog isoform X1 [K14004]
  Nxf1 (109693843): nuclear RNA export factor 1 [K14284]
  Nxt1 (109697970): NTF2-related export protein 1/2 [K14285]
  Nxt2 (109698642): NTF2-related export protein 1/2 [K14285]
  Nup50 (109688851): nuclear pore complex protein Nup50 [K14295]
  Nup153 (109687696): nuclear pore complex protein Nup153 [K14296]
  Nup98 (109690035): nuclear pore complex protein Nup98-Nup96 [K14297]
  Rae1 (109700311): mRNA export factor [K14298]
  Seh1l (109688479): nucleoporin SEH1 isoform X1 [K14299]
  Nup133 (109689808): nuclear pore complex protein Nup133 [K14300]
  Nup107 (109682641): nuclear pore complex protein Nup107 [K14301]
  Nup37 (109700663): nuclear pore complex protein Nup37 [K14302]
  Nup160 (109696813): nuclear pore complex protein Nup160 [K14303]
  Nup85 (109687594): nuclear pore complex protein Nup85 [K14304]
  109687598: nuclear pore complex protein Nup85 [K14304]
  Nup43 (109694198): nuclear pore complex protein Nup43 [K14305]
  Nup62 (109683917): nuclear pore complex protein Nup62 [K14306]
  Nup58 (109695559): nucleoporin p58/p45 [K14307]
  Nup54 (109699390): nuclear pore complex protein Nup54 [K14308]
  Nup93 (109700318): nuclear pore complex protein Nup93 [K14309]
  Nup205 (109698590): nuclear pore complex protein Nup205 [K14310]
  Nup188 (109693453): nuclear pore complex protein Nup188 [K14311]
  Nup155 (109681768): nuclear pore complex protein Nup155 [K14312]
  Nup35 (109701032): nuclear pore complex protein Nup53 [K14313]
  Nup210l (109688044): nuclear pore complex protein Nup210 [K14314]
  Nup210 (109694308): nuclear pore complex protein Nup210 [K14314]
  Ndc1 (109679102): nucleoporin NDC1 [K14315]
  Pom121l2 (109674108): LOW QUALITY PROTEIN: POM121-like protein 2 [K14316]
  109677202: nuclear envelope pore membrane protein POM 121C-like [K14316]
  109680598: nuclear envelope pore membrane protein POM 121-like [K14316]
  Pom121c (109685150): nuclear envelope pore membrane protein POM 121C-like [K14316]
  109688544: LOW QUALITY PROTEIN: nuclear envelope pore membrane protein POM 121C-like [K14316]
  Nup214 (109687633): nuclear pore complex protein Nup214 [K14317]
  Nup88 (109689403): nuclear pore complex protein Nup88 [K14318]
  Sqstm1 (109686732): sequestosome-1 isoform X1 [K14381]
  Actr1a (109691297): alpha-centractin [K16575]
  Actr1b (109700697): beta-centractin [K16575]
  Actr10 (109700131): actin-related protein 10 [K16576]
  Ang (109695193): LOW QUALITY PROTEIN: angiogenin [K16631; EC 3.1.27.-]
  Anxa7 (109682625): annexin A7/11 [K17095]
  Anxa11 (109687744): annexin A7/11 [K17095]
  Rb1cc1 (109690087): RB1-inducible coiled-coil protein 1 isoform X1 [K17589]
  Atg14 (109698491): beclin 1-associated autophagy-related key regulator [K17889]
  Atg2a (109687168): autophagy-related protein 2 homolog A isoform X1 [K17906]
  Atg2b (109697559): autophagy-related protein 2 homolog B isoform X1 [K17906]
  109681398: LOW QUALITY PROTEIN: WD repeat domain phosphoinositide-interacting protein 2-like [K17908]
  Wipi1 (109687467): WD repeat domain phosphoinositide-interacting protein 1 [K17908]
  109687468: WD repeat domain phosphoinositide-interacting protein 1-like [K17908]
  Wipi2 (109694858): WD repeat domain phosphoinositide-interacting protein 2 isoform X1 [K17908]
  Ambra1 (109692005): activating molecule in BECN1-regulated autophagy protein 1 isoform X1 [K17985]
  Gle1 (109686804): nucleoporin GLE1 [K18723]
  Spg11 (109686435): LOW QUALITY PROTEIN: spatacsin [K19026]
  Atg101 (109701402): autophagy-related protein 101 isoform X1 [K19730]
  109690083: optineurin-like isoform X1 [K19946]
  Sigmar1 (109694673): sigma non-opioid intracellular receptor 1 isoform X1 [K20719]
  Mcu (109688244): calcium uniporter protein, mitochondrial isoform X1 [K20858]
  Nrbf2 (109690447): nuclear receptor-binding factor 2 isoform X1 [K21246]
  Ulk1 (109697545): serine/threonine-protein kinase ULK1 isoform X1 [K21357; EC 2.7.11.1]
  Chchd10 (109698450): coiled-coil-helix-coiled-coil-helix domain-containing protein 10, mitochondrial [K22759]
  109678751: phosphatidylinositol 3,5-bisphosphate 5-phosphatase [K22913; EC 3.1.3.-]
  Fig4 (109700001): polyphosphoinositide phosphatase isoform X1 [K22913; EC 3.1.3.-]
  Tardbp (109689654): LOW QUALITY PROTEIN: TAR DNA-binding protein 43 [K23600]
  109690879: TAR DNA-binding protein 43 [K23600]
  C9orf72 (109682656): protein C9orf72 homolog isoform X1 [K23609]
  Wdr41 (109695376): WD repeat-containing protein 41 isoform X1 [K23610]
  Smcr8 (109688188): Smith-Magenis syndrome chromosomal region candidate gene 8 protein [K23611]
  Atxn2l (109683418): ataxin-2-like protein isoform X1 [K23625]
  Atxn2 (109695404): ataxin-2 isoform X1 [K23625]

Name of this pathway: Amyotrophic lateral sclerosis - Castor canadensis (American beaver)
KEGG pathway ccan05014
Class: Human Diseases > Neurodegenerative disease
